Path2Models BMID000000140479: Porphyrin and chlorophyll metabolism
Organism: Pyrobaculum calidifontis (strain JCM 11548 / VA1)
36 reactions and 41 genes.
The model assigns no subsystems; reactions are grouped by the KEGG pathway of their KEGG reaction, so a group may be only a fragment of its pathway. Arrows are two-way because the pipeline did not curate directions.

reaction | equation | compartment | EC | gene rule | PMID
MNXR55622_i: protoheme IX farnesyltransferase | H2O + heme b + Farnesyl diphosphate <-> diphosphate(3-) + ferroheme o | intracellular | 2.5.1.- | cyoE [Pcal_1923] or MetaCyc_GIX2_1968_MONOMER or MetaCyc_GIX2_1991_MONOMER | -
MNXR48752_i: L-glutamate:tRNA(Glu) ligase (AMP-forming) | ATP + L-glutamate + tRNA(Glu) <-> diphosphate(3-) + AMP + L-glutamyl-tRNA(Glu) | intracellular | 6.1.1.17, 6.1.1.24 | PCAL_RS06030 [Pcal_1137] or MetaCyc_GIX2_1166_MONOMER | -
MNXR48203_i: L-glutamate-semialdehyde: NADP+ oxidoreductase(L-glutamyl-tRNA(Glu)-forming) | H(+) + NADPH + L-glutamyl-tRNA(Glu) <-> (S)-4-amino-5-oxopentanoic acid zwitterion + NADP(+) + tRNA(Glu) | intracellular | 1.2.1.70 | PCAL_RS07855 [Pcal_1481] or hemA [Pcal_2034] or MetaCyc_GIX2_1515_MONOMER or MetaCyc_GIX2_2083_MONOMER | -
MNXR2422_i: (S)-4-Amino-5-oxopentanoate 4,5-aminomutase | 5-aminolevulinate <-> (S)-4-amino-5-oxopentanoic acid zwitterion | intracellular | 5.4.3.8 | hemL [Pcal_1717] or MetaCyc_GIX2_1753_MONOMER | -
MNXR356_i: R05222 | H(+) + GTP + adenosylcobinamide phosphate(1-) <-> diphosphate(3-) + adenosylcobinamide-GDP | intracellular | 2.7.7.62 | - | -
MNXR496_i: R05223 | H(+) + GMP(3-) + adenosylcobalamin <-> adenosylcobinamide-GDP + alpha-ribazole | intracellular | 2.7.8.26 | PCAL_RS08130 [Pcal_1535] or MetaCyc_GIX2_1569_MONOMER | -
MNXR4671_i: R04594 | alpha-ribazole + phosphate <-> alpha-ribazole 5'-phosphate(2-) + H2O | intracellular | 3.1.3.73 | MetaCyc_GIX2_1567_MONOMER | -
MNXR3837_i: Nicotinate-nucleotide:dimethylbenzimidazole phospho-D-ribosyltransferase | H(+) + alpha-ribazole 5'-phosphate(2-) + nicotinate <-> 5,6-dimethylbenzimidazole + nicotinate beta-D-ribonucleotide | intracellular | 2.4.2.21 | - | -
MNXR2980_i: porphobilinogen:(4-[2-carboxyethyl]-3-[carboxymethyl]pyrrol-2-yl)methyltransferase (hydrolysing) | H2O + 4 porphobilinogen(1-) <-> 4 NH4(+) + preuroporphyrinogen(8-) | intracellular | 2.5.1.61, 4.2.1.24, 4.3.1.8 | hemC [Pcal_1707] | -
MNXR5287_i: Hydroxymethylbilane hydro-lyase(cyclizing) | H2O + uroporphyrinogen III(8-) <-> preuroporphyrinogen(8-) | intracellular | 4.2.1.75 | PCAL_RS07740 [Pcal_1458] or PCAL_RS07755 [Pcal_1461] or PCAL_RS09040 [Pcal_1712] | -
MNXR4380_i: 5-aminolevulinate hydro-lyase (adding 5-aminolevulinate and cyclizing; porphobilinogen-forming) | H(+) + 2 H2O + porphobilinogen(1-) <-> 2 5-aminolevulinate | intracellular | 4.2.1.24 | hemB [Pcal_1709] or MetaCyc_GIX2_1745_MONOMER | -
MNXR55914_i: S-Adenosyl-L-methionine:uroporphyrin-III C-methyltransferase | H(+) + 2 H(+) + siroheme <-> Fe(2+) + sirohydrochlorin | intracellular | 4.99.1.4 | PCAL_RS09030 [Pcal_1710] or MetaCyc_GIX2_1746_MONOMER | -
MNXR32398_i: S-Adenosyl-L-methionine:uroporphyrin-III C-methyltransferase | H(+) + NADH(2-) + sirohydrochlorin <-> NAD(+) + dihydrosirohydrochlorin | intracellular | 1.3.1.76, 2.1.1.107 | PCAL_RS09030 [Pcal_1710] | -
MNXR32574_i: S-adenosyl-L-methionine:uroporphyrin-III C-methyltransferase | H(+) + 2 S-adenosyl-L-homocysteine + dihydrosirohydrochlorin <-> 2 S-adenosyl-L-methionine + uroporphyrinogen III(8-) | intracellular | 2.1.1.107 | PCAL_RS07650 [Pcal_1440] or cobA [Pcal_1713] | -
MNXR59918_i: S-adenosyl-L-methionine:cobalt-factor-II C20-methyltransferase | H(+) + S-adenosyl-L-homocysteine + cobalt-factor III <-> S-adenosyl-L-methionine + cobalt-sirohydrochlorin | intracellular | 2.1.1.151 | PCAL_RS08065 [Pcal_1522] or MetaCyc_GIX2_1556_MONOMER | -
MNXR30917_i: R05809 | S-adenosyl-L-homocysteine + cobalt-precorrin 4 <-> S-adenosyl-L-methionine + cobalt-precorrin 3 | intracellular | 2.1.1.131 | PCAL_RS08080 [Pcal_1525] | -
MNXR30918_i: cobalt-precorrin-4 methyltransferase | H(+) + S-adenosyl-L-homocysteine + cobalt-precorrin 5 <-> S-adenosyl-L-methionine + cobalt-precorrin 4 | intracellular | 2.1.1.133 | cobM [Pcal_1521] | -
MNXR60512_i: R07774 | CO(2) + S-adenosyl-L-homocysteine + cobalt-precorrin-7 <-> S-adenosyl-L-methionine + cobalt-dihydro-precorrin 6 | intracellular | 2.1.1.- | PCAL_RS08100 [Pcal_1528] | -
MNXR60513_i: S-adenosyl-L-methionine:precorrin-7 C15-methyltransferase (C-12-decarboxylating) | H(+) + S-adenosyl-L-homocysteine + cobalt-precorrin-8X <-> S-adenosyl-L-methionine + cobalt-precorrin-7 | intracellular | 2.1.1.196 | cbiT [Pcal_1523] | -
MNXR32098_i: S-adenosyl-L-methionine:precorrin-4 C20-methyltransferase | H(+) + precorrin-3A(7-) + S-adenosyl-L-homocysteine <-> S-adenosyl-L-methionine + dihydrosirohydrochlorin | intracellular | 2.1.1.130 | PCAL_RS08065 [Pcal_1522] | -
MNXR4114_i: S-adenosyl-L-methionine:precorrin-3B C17-methyltransferase | 2 H(+) + precorrin-4(8-) + S-adenosyl-L-homocysteine <-> precorrin-3B(7-) + S-adenosyl-L-methionine | intracellular | 2.1.1.131 | PCAL_RS08080 [Pcal_1525] | -
MNXR4113_i: S-adenosyl-L-methionine:precorrin-4 C11 methyltransferase | H(+) + precorrin-5(8-) + S-adenosyl-L-homocysteine <-> precorrin-4(8-) + S-adenosyl-L-methionine | intracellular | 2.1.1.133 | cobM [Pcal_1521] or MetaCyc_GIX2_1555_MONOMER | -
MNXR60511_i: S-adenosyl-L-methionine:cobalt-precorrin-5B (C1)-methyltransferase | 2 H(+) + S-adenosyl-L-homocysteine + cobalt-precorrin-6A <-> S-adenosyl-L-methionine + Cobalt-precorrin 5B | intracellular | 2.1.1.195 | cbiD [Pcal_1524] | -
MNXR60510_i: cobalt-precorrin 5A acylhydrolase | H(+) + acetaldehyde + Cobalt-precorrin 5B <-> 2 H(+) + H2O + cobalt-precorrin 5 | intracellular | 3.7.1.12 | cbiG [Pcal_1529] | -
MNXR32101_i: Precorrin 8X 11,12-methylmutase | H(+) + precorrin-8X(7-) <-> hydrogenobyrinate | intracellular | 5.4.1.2 | PCAL_RS08085 [Pcal_1526] or MetaCyc_GIX2_1560_MONOMER | -
MNXR36169_i: R05224 | 2 H2O + 2 ATP + 2 L-glutamine zwitterion + hydrogenobyrinate <-> 2 H(+) + 2 ADP + 2 L-glutamate + 2 phosphate + hydrogenobyrinate a,c-diamide | intracellular | 6.3.5.9 | PCAL_RS07655 [Pcal_1441] or MetaCyc_GIX2_1475_MONOMER | -
MNXR36227_i: cobyrinate:L-glutamine amido-ligase (ADP-forming) | 2 H(+) + 2 ADP + 2 L-glutamate + 2 phosphate + cob(II)yrinic acid a,c diamide(4-) <-> cob(II)yrinate(6-) + 2 H2O + 2 ATP + 2 L-glutamine zwitterion | intracellular | 6.3.5.11 | PCAL_RS07655 [Pcal_1441] | -
MNXR55166_i: R05814 | cob(II)yrinate(6-) <-> cobalt-precorrin-8X | intracellular | 5.4.1.2 | PCAL_RS08085 [Pcal_1526] | -
MNXR36170_i: R05225 | 4 H(+) + 4 ADP + adenosylcobyrate + 4 L-glutamate + 4 phosphate <-> adenosylcob(III)yrinate a,c-diamide + 4 H2O + 4 ATP + 4 L-glutamine zwitterion | intracellular | 6.3.5.10 | - | -
MNXR55175_i: ATP:cob(I)yrinic acid-a,c-diamide Cobeta-adenosyltransferase | H(+) + ATP + Cob(I)yrinate a,c diamide <-> adenosylcob(III)yrinate a,c-diamide + triphosphate(4-) | intracellular | 2.5.1.17 | PCAL_RS08155 [Pcal_1540] | -
MNXR1053_i: ATP:cobinamide Cobeta-adenosyltransferase | H(+) + cob(I)inamide + ATP <-> triphosphate(4-) + adenosylcobinamide | intracellular | 2.5.1.17 | PCAL_RS08155 [Pcal_1540] or MetaCyc_GIX2_1574_MONOMER | -
MNXR468_i: adenosylcobyric acid:(R)-1-aminopropan-2-ol ligase (ADP-forming) | H(+) + adenosylcobinamide + ADP + phosphate <-> (2R)-2-hydroxypropylammonium + ATP + adenosylcobyrate | intracellular | 6.3.1.10 | PCAL_RS08150 [Pcal_1539] | -
MNXR469_i: adenosylcobyric acid:(R)-1-aminopropan-2-yl phosphate ligase | H(+) + ADP + adenosylcobinamide phosphate(1-) + phosphate <-> (R)-1-ammoniopropan-2-yl phosphate(1-) + ATP + adenosylcobyrate | intracellular | 6.3.1.10 | PCAL_RS08150 [Pcal_1539] or MetaCyc_GIX2_1573_MONOMER | -
MNXR494_i: adenosylcobinamide amidohydrolase | H2O + adenosylcobinamide <-> (2R)-2-hydroxypropylammonium + adenosylcobyrate | intracellular | 3.5.1.90 | PCAL_RS08150 [Pcal_1539] | -
MNXR39725_i: ATP:cob(I)alamin Co-beta-adenosyltransferase | H(+) + ATP + cob(I)alamin <-> triphosphate(4-) + adenosylcobalamin | intracellular | 2.5.1.17 | MetaCyc_GIX2_1574_MONOMER | -
MNXR55153_i: hydrogenobyrinic-acid-a,c-diamide:cobalt cobalt-ligase (ADP-forming) | H2O + ATP + Co(2+) + hydrogenobyrinate a,c-diamide <-> 3 H(+) + ADP + phosphate + cob(II)yrinic acid a,c diamide(4-) | intracellular | 6.6.1.2 | - | -